Flp/Tad pili in Sarcina JB2

Genome GCF_015708635.1 (Clostridia); 1 of 12 orthologous groups present.

- TadD, Flp/Tad pilus assembly pilotin TadD, contains TPR repeats (COG5010): HH195_RS07555 (WP_196370560.1, 364 aa)
Not found in this genome: CpaA (COG4960), CpaB (COG3745), CpaC (COG4964), CpaE (COG4963), CpaF (COG4962), Flp (COG3847), RcpB (COG6008), TadB (COG4965), TadC (COG2064), TadE (COG4961), TadF (COG6007)
